Pathway: Lysine degradation - Metallosphaera tengchongensis
KEGG pathway mten00310
Organism: Metallosphaera tengchongensis (Prokaryotes > Archaea > Thermoproteota > Metallosphaera)
The steps and any description are KEGG's general ones. This genome's genes are matched to them by orthology.
Class: Metabolism > Amino acid metabolism

[Reactions]
- Crotonoyl-CoA => (S)-3-Hydroxybutanoyl-CoA. (S)-3-Hydroxybutanoyl-CoA <=> Crotonoyl-CoA + H2O (R03026, EC 4.2.1.17). Catalysed by enoyl-CoA hydratase: GWK48_07185.
- Acetoacetyl-CoA => Acetyl-CoA. 2 Acetyl-CoA <=> CoA + Acetoacetyl-CoA (R00238, EC 2.3.1.9). Catalysed by acetyl-CoA C-acetyltransferase: GWK48_01825, GWK48_06500, GWK48_06505, GWK48_07350, GWK48_07405, GWK48_09085, GWK48_00375.
- Enzyme N6-(dihydrolipoyl)lysine => Enzyme N6-(lipoyl)lysine. Enzyme N6-(dihydrolipoyl)lysine + NAD+ <=> Enzyme N6-(lipoyl)lysine + NADH + H+ (R07618, EC 1.8.1.4). Catalysed by dihydrolipoyl dehydrogenase: GWK48_03675, GWK48_03870, GWK48_09815, GWK48_01355.
